Glycolysis / Gluconeogenesis - Euzebya pacifica
KEGG pathway euz00010
Organism: Euzebya pacifica (Prokaryotes > Bacteria > Actinomycetota > Euzebya)
The steps and any description are KEGG's general ones. This genome's genes are matched to them by orthology.
Class: Metabolism > Carbohydrate metabolism

Glycolysis is the process of converting glucose into pyruvate and generating small amounts of ATP (energy) and NADH (reducing power). It is a central pathway that produces important precursor metabolites: six-carbon compounds of glucose-6P and fructose-6P and three-carbon compounds of glycerone-P, glyceraldehyde-3P, glycerate-3P, phosphoenolpyruvate, and pyruvate. Acetyl-CoA, another important precursor metabolite, is produced by oxidative decarboxylation of pyruvate. When the enzyme genes of this pathway are examined in completely sequenced genomes, the reaction steps of three-carbon compounds from glycerone-P to pyruvate form a conserved core module, which is found in almost all organisms and which sometimes contains operon structures in bacterial genomes. Gluconeogenesis is a synthesis pathway of glucose from noncarbohydrate precursors. It is essentially a reversal of glycolysis with minor variations of alternative paths.

Glycolysis (Embden-Meyerhof pathway), glucose => pyruvate (module M00001, complete in this genome)
1) alpha-D-Glucose => alpha-D-Glucose 6-phosphate. ATP + alpha-D-Glucose <=> ADP + alpha-D-Glucose 6-phosphate (R01786, EC 2.7.1.2). Catalysed by glucokinase: DVS28_a1829, DVS28_a2808, DVS28_a4450.
2) alpha-D-Glucose 6-phosphate <=> D-Fructose 6-phosphate (R13199, EC 5.3.1.9). Catalysed by glucose-6-phosphate isomerase: DVS28_a3182; glucose/mannose-6-phosphate isomerase: DVS28_a0991.
3) D-Fructose 6-phosphate => D-Fructose 1,6-bisphosphate. ATP + D-Fructose 6-phosphate <=> ADP + D-Fructose 1,6-bisphosphate (R00756, EC 2.7.1.11). Catalysed by 6-phosphofructokinase 1: DVS28_a3492; ATP-dependent phosphofructokinase / diphosphate-dependent phosphofructokinase: DVS28_a1025, DVS28_a2799.
4) D-Fructose 1,6-bisphosphate <=> Glycerone phosphate + D-Glyceraldehyde 3-phosphate (R01068, EC 4.1.2.13). Catalysed by fructose-bisphosphate aldolase, class II: DVS28_a4291; fructose-bisphosphate aldolase, class I: DVS28_a4733.
5) Glycerone phosphate <=> D-Glyceraldehyde 3-phosphate. D-Glyceraldehyde 3-phosphate <=> Glycerone phosphate (R01015, EC 5.3.1.1). Catalysed by triosephosphate isomerase (TIM): DVS28_a2522.
6) D-Glyceraldehyde 3-phosphate <=> 3-Phospho-D-glyceroyl phosphate. D-Glyceraldehyde 3-phosphate + Orthophosphate + NAD+ <=> 3-Phospho-D-glyceroyl phosphate + NADH + H+ (R01061, EC 1.2.1.12). Catalysed by glyceraldehyde 3-phosphate dehydrogenase (phosphorylating): DVS28_a2520.
7) 3-Phospho-D-glyceroyl phosphate <=> 3-Phospho-D-glycerate. ATP + 3-Phospho-D-glycerate <=> ADP + 3-Phospho-D-glyceroyl phosphate (R01512, EC 2.7.2.3). Catalysed by phosphoglycerate kinase: DVS28_a2521.
8) 3-Phospho-D-glycerate <=> 2-Phospho-D-glycerate. 2-Phospho-D-glycerate <=> 3-Phospho-D-glycerate (R01518, EC 5.4.2.11, 5.4.2.12). Catalysed by 2,3-bisphosphoglycerate-dependent phosphoglycerate mutase: DVS28_a3010; 2,3-bisphosphoglycerate-dependent phosphoglycerate mutase: DVS28_a1406; 2,3-bisphosphoglycerate-independent phosphoglycerate mutase: DVS28_a2712.
9) 2-Phospho-D-glycerate <=> Phosphoenolpyruvate. 2-Phospho-D-glycerate <=> Phosphoenolpyruvate + H2O (R00658, EC 4.2.1.11). Catalysed by enolase 1/2/3: DVS28_a3951.
10) Phosphoenolpyruvate => Pyruvate. ATP + Pyruvate <=> ADP + Phosphoenolpyruvate (R00200, EC 2.7.1.40). Catalysed by pyruvate kinase: DVS28_a3842.

Gluconeogenesis, oxaloacetate => fructose-6P (module M00003, complete in this genome)
1) Oxaloacetate => Phosphoenolpyruvate. ATP + Oxaloacetate <=> ADP + Phosphoenolpyruvate + CO2 (R00341, EC 4.1.1.49). Catalysed by phosphoenolpyruvate carboxykinase (ATP): DVS28_a0683.
2) Phosphoenolpyruvate <=> 2-Phospho-D-glycerate. Reaction R00658 (DVS28_a3951), as in step 9 of module M00001.
3) 2-Phospho-D-glycerate <=> 3-Phospho-D-glycerate. Reaction R01518 (DVS28_a3010, DVS28_a1406, DVS28_a2712), as in step 8 of module M00001.
4) 3-Phospho-D-glycerate <=> 3-Phospho-D-glyceroyl phosphate. Reaction R01512 (DVS28_a2521), as in step 7 of module M00001.
5) 3-Phospho-D-glyceroyl phosphate <=> D-Glyceraldehyde 3-phosphate. Reaction R01061 (DVS28_a2520), as in step 6 of module M00001.
6) D-Glyceraldehyde 3-phosphate <=> Glycerone phosphate. Reaction R01015 (DVS28_a2522), as in step 5 of module M00001.
7) Glycerone phosphate + D-Glyceraldehyde 3-phosphate <=> D-Fructose 1,6-bisphosphate. Reaction R01068 (DVS28_a4291, DVS28_a4733), as in step 4 of module M00001.
8) D-Fructose 1,6-bisphosphate => D-Fructose 6-phosphate. D-Fructose 1,6-bisphosphate + H2O <=> D-Fructose 6-phosphate + Orthophosphate (R00762, EC 3.1.3.11). Catalysed by fructose-1,6-bisphosphatase II: DVS28_a3873.

Pyruvate oxidation, pyruvate => acetyl-CoA (module M00307, complete in this genome)
1) Pyruvate + Thiamin diphosphate => 2-(alpha-Hydroxyethyl)thiamine diphosphate. Pyruvate + Thiamin diphosphate <=> 2-(alpha-Hydroxyethyl)thiamine diphosphate + CO2 (R00014, EC 1.2.4.1). Catalysed by pyruvate dehydrogenase E1 component: DVS28_a0558, DVS28_a2769.
2) 2-(alpha-Hydroxyethyl)thiamine diphosphate + Enzyme N6-(lipoyl)lysine <=> [Dihydrolipoyllysine-residue acetyltransferase] S-acetyldihydrolipoyllysine + Thiamin diphosphate (R03270, EC 1.2.4.1). Catalysed by pyruvate dehydrogenase E1 component: DVS28_a0558, DVS28_a2769.
3) [Dihydrolipoyllysine-residue acetyltransferase] S-acetyldihydrolipoyllysine <=> Acetyl-CoA + Enzyme N6-(dihydrolipoyl)lysine. Acetyl-CoA + Enzyme N6-(dihydrolipoyl)lysine <=> CoA + [Dihydrolipoyllysine-residue acetyltransferase] S-acetyldihydrolipoyllysine (R02569, EC 2.3.1.12). Catalysed by pyruvate dehydrogenase E2 component (dihydrolipoyllysine-residue acetyltransferase): DVS28_a2272.
* Alternative to steps 1-3: Pyruvate => Acetyl-CoA. Pyruvate + CoA + NAD+ <=> Acetyl-CoA + CO2 + NADH + H+ (R00209, EC 1.2.1.104). Catalysed by pyruvate dehydrogenase E1 component: DVS28_a0558, DVS28_a2769; dihydrolipoyl dehydrogenase: DVS28_a2273, DVS28_a3600; pyruvate dehydrogenase E2 component (dihydrolipoyllysine-residue acetyltransferase): DVS28_a2272. Alternatively: 2 Reduced ferredoxin + Acetyl-CoA + CO2 + 2 H+ <=> 2 Oxidized ferredoxin + Pyruvate + CoA (R01196, EC 1.2.7.1, 1.2.7.11). Catalysed by 2-oxoglutarate/2-oxoacid ferredoxin oxidoreductase subunit alpha: DVS28_a2285; 2-oxoglutarate/2-oxoacid ferredoxin oxidoreductase subunit beta: DVS28_a2286; pyruvate-ferredoxin/flavodoxin oxidoreductase: DVS28_a1306. Alternatively: Pyruvate + CoA + Oxidized flavodoxin <=> Acetyl-CoA + CO2 + Reduced flavodoxin (R10866, EC 1.2.8.1). Catalysed by pyruvate-ferredoxin/flavodoxin oxidoreductase: DVS28_a1306.
4) Enzyme N6-(dihydrolipoyl)lysine <=> Enzyme N6-(lipoyl)lysine. Enzyme N6-(dihydrolipoyl)lysine + NAD+ <=> Enzyme N6-(lipoyl)lysine + NADH + H+ (R07618, EC 1.8.1.4). Catalysed by dihydrolipoyl dehydrogenase: DVS28_a2273, DVS28_a3600.

Further reactions
* alpha-D-Glucose <=> beta-D-Glucose (R01602, EC 5.1.3.3). Catalysed by aldose 1-epimerase: DVS28_a1665.
* beta-D-Glucose => beta-D-Glucose 6-phosphate. ATP + beta-D-Glucose <=> ADP + beta-D-Glucose 6-phosphate (R01600, EC 2.7.1.2). Catalysed by glucokinase: DVS28_a1829, DVS28_a2808, DVS28_a4450.
* alpha-D-Glucose 6-phosphate <=> beta-D-Glucose 6-phosphate (R02739, EC 5.3.1.9). Catalysed by glucose-6-phosphate isomerase: DVS28_a3182; glucose/mannose-6-phosphate isomerase: DVS28_a0991.
* alpha-D-Glucose 6-phosphate <=> beta-D-Fructose 6-phosphate (R02740, EC 5.3.1.9). Catalysed by glucose-6-phosphate isomerase: DVS28_a3182; glucose/mannose-6-phosphate isomerase: DVS28_a0991.
* D-Fructose 6-phosphate <=> D-Fructose 1,6-bisphosphate. Diphosphate + D-Fructose 6-phosphate <=> Orthophosphate + D-Fructose 1,6-bisphosphate (R00764, EC 2.7.1.90). Catalysed by ATP-dependent phosphofructokinase / diphosphate-dependent phosphofructokinase: DVS28_a1025, DVS28_a2799.
* Pyruvate <=> Phosphoenolpyruvate. ATP + Pyruvate + Orthophosphate <=> AMP + Phosphoenolpyruvate + Diphosphate (R00206, EC 2.7.9.1). Catalysed by pyruvate, orthophosphate dikinase: DVS28_a1304.
* Acetyl-CoA => Acetate. ATP + Acetate + CoA <=> ADP + Acetyl-CoA + Orthophosphate (R00229, EC 6.2.1.13). Catalysed by acetate---CoA ligase (ADP-forming): DVS28_a2004.
* Acetate => Acetyl-CoA. ATP + Acetate + CoA <=> AMP + Diphosphate + Acetyl-CoA (R00235, EC 6.2.1.1). Catalysed by acetyl-CoA synthetase: DVS28_a0843.
* Acetaldehyde <=> Acetate. Acetaldehyde + NAD+ + H2O <=> Acetate + NADH + H+ (R00710, EC 1.2.1.3). Catalysed by aldehyde dehydrogenase (NAD+): DVS28_a3088, DVS28_a4699.
* Ethanol <=> Acetaldehyde. Ethanol + NAD+ <=> Acetaldehyde + NADH + H+ (R00754, EC 1.1.1.1). Catalysed by acetaldehyde dehydrogenase / alcohol dehydrogenase: DVS28_a4507.
* D-Glucose 1-phosphate <=> alpha-D-Glucose 6-phosphate (R00959, EC 5.4.2.2). Catalysed by phosphoglucomutase: DVS28_a1478.

Compounds on the reference map, across all species
Pyruvate; Acetyl-CoA; D-Glucose; Acetate; Oxaloacetate; Thiamin diphosphate; Phosphoenolpyruvate; Acetaldehyde; D-Fructose 6-phosphate; D-Glucose 1-phosphate; Glycerone phosphate; D-Glyceraldehyde 3-phosphate; (S)-Lactate; 3-Phospho-D-glycerate; beta-D-Glucose; 3-Phospho-D-glyceroyl phosphate; alpha-D-Glucose; D-Fructose 1,6-bisphosphate; Ethanol; 2-Phospho-D-glycerate; alpha-D-Glucose 6-phosphate; 2,3-Bisphospho-D-glycerate; beta-D-Glucose 6-phosphate; Salicin; 2-(alpha-Hydroxyethyl)thiamine diphosphate; Arbutin; Arbutin 6-phosphate; Salicin 6-phosphate; Enzyme N6-(lipoyl)lysine; Enzyme N6-(dihydrolipoyl)lysine; [Dihydrolipoyllysine-residue acetyltransferase] S-acetyldihydrolipoyllysine

Modules complete in this genome
* Glycolysis, core module involving three-carbon compounds (M00002)
* Gluconeogenesis, oxaloacetate => fructose-6P (M00003)
* Glycolysis (Embden-Meyerhof pathway), glucose => pyruvate (M00001)
* Pyruvate oxidation, pyruvate => acetyl-CoA (M00307)

Related pathways
* Citrate cycle (TCA cycle); Pentose phosphate pathway; Starch and sucrose metabolism; Pyruvate metabolism; Propanoate metabolism; Carbon fixation by Calvin cycle
